Pentose phosphate pathway in Sulfurimonas lithotrophica

Class: Carbohydrate degradation. Proteins placed by automatic annotation (unreviewed entries).

Sub-pathway: D-glyceraldehyde 3-phosphate and beta-D-fructose 6-phosphate from D-ribose 5-phosphate and D-xylulose 5-phosphate (non-oxidative stage)
Step 2 of 3: transaldolase (EC 2.2.1.2). Genes: tal (FJR48_02710, A0A5P8NZC4)
  D-sedoheptulose 7-phosphate + D-glyceraldehyde 3-phosphate = D-erythrose 4-phosphate + beta-D-fructose 6-phosphate [RHEA:17053]
